TRNA-queuosine biosynthesis in Falsiroseomonas bella

Class: tRNA modification. Proteins placed by automatic annotation (unreviewed entries).

Member: preQ1 synthase (EC 1.7.1.13). Genes: queF (DFH01_24850, A0A317FB68)
  7-aminomethyl-7-carbaguanine + 2 NADP(+) = 7-cyano-7-carbaguanine + 2 NADPH + 3 H(+) [RHEA:13409]
Member: tRNA-guanosine(34) preQ1 transglycosylase (EC 2.4.2.29). Genes: tgt (DFH01_24855, A0A317F9X4)
  7-aminomethyl-7-carbaguanine + guanosine(34) in tRNA = 7-aminomethyl-7-carbaguanosine(34) in tRNA + guanine [RHEA:24104]
Member: S-adenosylmethionine:tRNA ribosyltransferase-isomerase (EC 2.4.99.17). Genes: queA (DFH01_24860, A0A317F6E0)
  7-aminomethyl-7-carbaguanosine(34) in tRNA + S-adenosyl-L-methionine = epoxyqueuosine(34) in tRNA + adenine + L-methionine + 2 H(+) [RHEA:32155]
Member: epoxyqueuosine reductase (EC 1.17.99.6). Genes: queG (DFH01_24835, A0A317F7L7)
  epoxyqueuosine(34) in tRNA + AH2 = queuosine(34) in tRNA + A + H2O [RHEA:32159]
